Urea cycle in Natronorubrum daqingense

Class: Nitrogen metabolism. Proteins placed by automatic annotation (unreviewed entries).

Sub-pathway: L-ornithine and urea from L-arginine
Step 1 of 1: arginase (EC 3.5.3.1). Genes: SAMN05421809_2434 (A0A1N7E3H9)
  L-arginine + H2O = urea + L-ornithine [RHEA:20569]
